Signaling by NTRKs

Organism: Dictyostelium discoideum
Source: Reactome R-DDI-166520; GO: neurotrophin TRK receptor signaling pathway (GO:0048011)

Inferred computationally, by protein orthology, from the curated human pathway; names of forms and residue numbers follow that pathway's proteins.

Parent pathway: Signaling by Receptor Tyrosine Kinases
Contains the pathways:
- Signaling by NTRK1 (TRKA)

Evidence (PubMed): 19927149, 10833508, 22367796, 17686986, 25619719, 12671646, 24034695, 16062169, 23254191, 11253356, 11114882, 12787574

Participating genes (sub-pathways included) (59): DDB_G0271350, DDB_G0273199, DDB_G0277449, DDB_G0278535, DDB_G0280437, DDB_G0280557, DDB_G0280643, DDB_G0280855, DDB_G0285449, DDB_G0288795, DDB_G0292880, DDB_G0293786, arkA, drkD, erkA, gefA, gefAA, gefB, gefBB, gefC, gefD, gefE, gefF, gefG, gefH, gefI, gefJ, gefK, gefL, gefM, gefO, gefP, gefQ, gefR, gefS, gefV, gefW, gefY, glkA, nek4, pho2a, pkbA, pppA, psrA, rapA, rasB, rasC, rasD, rasG, rasS, rasU, rasV, rasW, rasX, rasY, rasZ, rsmA, rsmB, srfA